Organism: Spirodela polyrhiza
Source: MapMan bin assignment (PLAZA 5.0)

Synthase (1):
Spipo14G0051000

Deacylase (1):
Spipo16G0022500

MapMan bin: Lipid metabolism > glycerolipid biosynthesis > cardiolipin
Identifier: 5.2.8
Parent bin: Lipid metabolism > glycerolipid biosynthesis
Child terms with annotated genes: Lipid metabolism > glycerolipid biosynthesis > cardiolipin > cardiolipin synthase (1); Lipid metabolism > glycerolipid biosynthesis > cardiolipin > cardiolipin deacylase (1)
